One subsystem of EMBL GEMs Algoriphagus resistens NH1, a genome-scale metabolic model of Algoriphagus resistens NH1: 22 reactions and 20 genes.
The model file names no subsystems; reactions are grouped by the subsystem or pathway that their identifiers have in BiGG, VMH, KEGG or MetaCyc, so a group may be only a fragment of its pathway.

1. Adenylosuccinate synthase, EC 6.3.4.4
   L-Aspartate + GTP + IMP => N6-(1,2-Dicarboxyethyl)-AMP + GDP + 2 H+ + Phosphate  (cytosol)
   Genes: WP_057939976.1

2. Adenylsuccinate lyase, EC 4.3.2.2
   N6-(1,2-Dicarboxyethyl)-AMP <=> AMP + Fumarate  (cytosol)
   Genes: WP_057939827.1

3. Adenylosuccinate lyase, EC 4.3.2.2
   (S)-2-[5-Amino-1-(5-phospho-D-ribosyl)imidazole-4-carboxamido]succinate <=> 5-Amino-1-(5-Phospho-D-ribosyl)imidazole-4-carboxamide + Fumarate  (cytosol)
   Genes: WP_057939827.1

4. Phosphoribosylaminoimidazolecarboxamide formyltransferase, EC 2.1.2.3
   10-Formyltetrahydrofolate + 5-Amino-1-(5-Phospho-D-ribosyl)imidazole-4-carboxamide <=> 5-Formamido-1-(5-phospho-D-ribosyl)imidazole-4-carboxamide + 5,6,7,8-Tetrahydrofolate  (cytosol)
   Genes: WP_057939734.1

5. IMP cyclohydrolase, EC 3.5.4.10
   H2O + IMP <=> 5-Formamido-1-(5-phospho-D-ribosyl)imidazole-4-carboxamide  (cytosol)
   Genes: WP_057939734.1

6. Phosphoribosylglycinamide formyltransferase, EC 2.1.2.2
   10-Formyltetrahydrofolate + N1-(5-Phospho-D-ribosyl)glycinamide <=> N2-Formyl-N1-(5-phospho-D-ribosyl)glycinamide + H+ + 5,6,7,8-Tetrahydrofolate  (cytosol)
   Genes: WP_057940130.1

7. Phosphoribosylformylglycinamidine synthase, EC 6.3.5.3
   ATP + N2-Formyl-N1-(5-phospho-D-ribosyl)glycinamide + L-Glutamine + H2O => ADP + 2-(Formamido)-N1-(5-phospho-D-ribosyl)acetamidine + L-Glutamate + H+ + Phosphate  (cytosol)
   Genes: WP_057937464.1

8. Phosphoribosylaminoimidazole synthase, EC 6.3.3.1
   ATP + 2-(Formamido)-N1-(5-phospho-D-ribosyl)acetamidine => ADP + 5-amino-1-(5-phospho-D-ribosyl)imidazole + 2 H+ + Phosphate  (cytosol)
   Genes: WP_057939174.1

9. Aspartate carbamoyltransferase, EC 2.1.3.2
   L-Aspartate + Carbamoyl phosphate => N-Carbamoyl-L-aspartate + H+ + Phosphate  (cytosol)
   Genes: WP_057937521.1

10. Dihydroorotase, EC 3.5.2.3
   (S)-Dihydroorotate + H2O <=> N-Carbamoyl-L-aspartate + H+  (cytosol)
   Genes: WP_057939367.1 or WP_057939509.1

11. CTP synthase (glutamine), EC 6.3.4.2
   ATP + L-Glutamine + H2O + UTP => ADP + CTP + L-Glutamate + 2 H+ + Phosphate  (cytosol)
   Genes: WP_057939867.1

12. Dihydoorotic acid dehydrogenase (quinone8)
   (S)-Dihydroorotate + Ubiquinone-8 => Orotate + Ubiquinol-8  (cytosol)
   Genes: WP_057938453.1

13. Orotate phosphoribosyltransferase, EC 2.4.2.10
   Orotidine 5'-phosphate + Diphosphate <=> Orotate + 5-Phospho-alpha-D-ribose 1-diphosphate  (cytosol)
   Genes: WP_057935783.1

14. Glutamine phosphoribosyldiphosphate amidotransferase, EC 2.4.2.14
   L-Glutamine + H2O + 5-Phospho-alpha-D-ribose 1-diphosphate => L-Glutamate + Diphosphate + 5-Phospho-beta-D-ribosylamine  (cytosol)
   Genes: WP_057938385.1

15. Phosphoribosylglycinamide synthase, EC 6.3.4.13
   ATP + Glycine + 5-Phospho-beta-D-ribosylamine <=> ADP + N1-(5-Phospho-D-ribosyl)glycinamide + H+ + Phosphate  (cytosol)
   Genes: WP_057939249.1

16. Dihydroorotic acid (menaquinone-8)
   (S)-Dihydroorotate + Menaquinone 8 => Menaquinol 8 + Orotate  (cytosol)
   Genes: WP_057938453.1

17. Dihydoorotic acid dehydrogenase  irreversible, EC 1.3.99.11
   (S)-Dihydroorotate + O2 => Hydrogen peroxide + Orotate  (cytosol)
   Genes: WP_057938453.1

18. IMP dehydrogenase, EC 1.1.1.205
   H2O + IMP + NAD+ => H+ + NADH + Xanthosine 5'-phosphate  (cytosol)
   Genes: WP_057936255.1 or WP_057936994.1 or WP_057939208.1

19. GMP synthase, EC 6.3.5.2
   ATP + Ammonium + Xanthosine 5'-phosphate => AMP + GMP + 2 H+ + Diphosphate  (cytosol)
   Genes: WP_057937669.1

20. GMP synthase, EC 6.3.5.2
   ATP + L-Glutamine + H2O + Xanthosine 5'-phosphate => AMP + L-Glutamate + GMP + 2 H+ + Diphosphate  (cytosol)
   Genes: WP_057937669.1

21. Orotidine-5'-phosphate decarboxylase, EC 4.1.1.23
   H+ + Orotidine 5'-phosphate => CO2 + UMP  (cytosol)
   Genes: WP_057940461.1

22. Phosphoribosylaminoimidazolesuccinocarboxamide synthase, EC 6.3.2.6
   5-amino-1-(5-phospho-D-ribosyl)imidazole-4-carboxylate + L-Aspartate + ATP => (S)-2-[5-Amino-1-(5-phospho-D-ribosyl)imidazole-4-carboxamido]succinate + ADP + H+ + Phosphate  (cytosol)
   Genes: WP_057936088.1

Subsystem: Purine and Pyrimidine Biosynthesis